L-lysine biosynthesis via DAP pathway in Xenorhabdus thuongxuanensis

Class: Amino-acid biosynthesis. Proteins placed by automatic annotation (unreviewed entries).

Sub-pathway: (S)-tetrahydrodipicolinate from L-aspartate
Step 1 of 4: aspartate kinase (EC 2.7.2.4). Genes: Xentx_02793 (A0A1Q5TVK1)
  L-aspartate + ATP = 4-phospho-L-aspartate + ADP [RHEA:23776]
Step 1 of 4: aspartate kinase (EC 2.7.2.4); homoserine dehydrogenase (EC 1.1.1.3). Genes: Xentx_03057 (A0A1Q5TS21)
  L-aspartate + ATP = 4-phospho-L-aspartate + ADP [RHEA:23776]
  L-homoserine + NAD(+) = L-aspartate 4-semialdehyde + NADH + H(+) [RHEA:15757]
  L-homoserine + NADP(+) = L-aspartate 4-semialdehyde + NADPH + H(+) [RHEA:15761]
Step 1 of 4: aspartate kinase (EC 2.7.2.4); homoserine dehydrogenase (EC 1.1.1.3). Genes: Xentx_00920 (A0A1Q5U6X8)
  L-aspartate + ATP = 4-phospho-L-aspartate + ADP [RHEA:23776]
  L-homoserine + NADP(+) = L-aspartate 4-semialdehyde + NADPH + H(+) [RHEA:15761]
  L-homoserine + NAD(+) = L-aspartate 4-semialdehyde + NADH + H(+) [RHEA:15757]
Step 2 of 4: aspartate-semialdehyde dehydrogenase (EC 1.2.1.11). Genes: asd (Xentx_00792, A0A1Q5U6J0)
  L-aspartate 4-semialdehyde + phosphate + NADP(+) = 4-phospho-L-aspartate + NADPH + H(+) [RHEA:24284]
Step 3 of 4: 4-hydroxy-tetrahydrodipicolinate synthase (EC 4.3.3.7). Genes: dapA (Xentx_01387, A0A1Q5U584)
  L-aspartate 4-semialdehyde + pyruvate = (2S,4S)-4-hydroxy-2,3,4,5-tetrahydrodipicolinate + H2O + H(+) [RHEA:34171]
Step 4 of 4: 4-hydroxy-tetrahydrodipicolinate reductase (EC 1.17.1.8). Genes: dapB (Xentx_02353, A0A1Q5U0L2)
  (S)-2,3,4,5-tetrahydrodipicolinate + NAD(+) + H2O = (2S,4S)-4-hydroxy-2,3,4,5-tetrahydrodipicolinate + NADH + H(+) [RHEA:35323]
  (S)-2,3,4,5-tetrahydrodipicolinate + NADP(+) + H2O = (2S,4S)-4-hydroxy-2,3,4,5-tetrahydrodipicolinate + NADPH + H(+) [RHEA:35331]

Sub-pathway: LL-2,6-diaminopimelate from (S)-tetrahydrodipicolinate (succinylase route)
Step 1 of 3: 2,3,4,5-tetrahydropyridine-2,6-dicarboxylate N-succinyltransferase (EC 2.3.1.117). Genes: dapD (Xentx_02245, A0A1Q5U0Z8)
  (S)-2,3,4,5-tetrahydrodipicolinate + succinyl-CoA + H2O = (S)-2-succinylamino-6-oxoheptanedioate + CoA [RHEA:17325]
Step 2 of 3: succinyldiaminopimelate transaminase (EC 2.6.1.17); acetylornithine transaminase (EC 2.6.1.11). Genes: argD (Xentx_01953, A0A1Q5U2B2), argD (Xentx_00377, A0A1Q5U8A7)
  N-succinyl-(2S,6S)-2,6-diaminopimelate + 2-oxoglutarate = (S)-2-succinylamino-6-oxoheptanedioate + L-glutamate [RHEA:11960]
  N(2)-acetyl-L-ornithine + 2-oxoglutarate = N-acetyl-L-glutamate 5-semialdehyde + L-glutamate [RHEA:18049]
Step 3 of 3: succinyl-diaminopimelate desuccinylase (EC 3.5.1.18). Genes: dapE (Xentx_01379, A0A1Q5U563)
  N-succinyl-(2S,6S)-2,6-diaminopimelate + H2O = (2S,6S)-2,6-diaminopimelate + succinate [RHEA:22608]

Sub-pathway: DL-2,6-diaminopimelate from LL-2,6-diaminopimelate
Step 1 of 1: diaminopimelate epimerase (EC 5.1.1.7). Genes: dapF (Xentx_02619, A0A1Q5TWS5)
  (2S,6S)-2,6-diaminopimelate = meso-2,6-diaminopimelate [RHEA:15393]

Sub-pathway: L-lysine from DL-2,6-diaminopimelate
Step 1 of 1: diaminopimelate decarboxylase (EC 4.1.1.20). Genes: lysA (Xentx_02094, A0A1Q5U293)
  meso-2,6-diaminopimelate + H(+) = L-lysine + CO2 [RHEA:15101]
